Organism: Arminella tubonensis. Proteins placed by automatic annotation (unreviewed entries).

Sub-pathway: L-ornithine and urea from L-arginine
Step 1 of 1: arginase (EC 3.5.3.1). Genes: rocF (CPY51_24945, A0A2W4CEA5)
  L-arginine + H2O = urea + L-ornithine [RHEA:20569]

Pathway: urea cycle (nitrogen metabolism) in Arminella tubonensis.
